Glycogen biosynthesis in Flexivirga aerilata

Class: Glycan biosynthesis. Proteins placed by automatic annotation (unreviewed entries).

Member: glucose-1-phosphate adenylyltransferase (EC 2.7.7.27). Genes: glgC (HJ588_17585, A0A849AJR7)
  alpha-D-glucose 1-phosphate + ATP + H(+) = ADP-alpha-D-glucose + diphosphate [RHEA:12120]
Member: maltokinase (EC 2.7.1.175). Genes: glgB (HJ588_08700, A0A849AHF5)
  D-maltose + ATP = alpha-maltose 1-phosphate + ADP + H(+) [RHEA:31915]
